MapMan bin: Cell cycle organisation > cytokinesis > cell-plate formation > SNARE cell-plate vesicle fusion complex > Qa-SNARE component KNOLLE
Species: Saccharum spontaneum
Database: MapMan bin assignment (PLAZA 5.0)
Identifier: 13.4.2.3.1
Parent bin: Cell cycle organisation > cytokinesis > cell-plate formation > SNARE cell-plate vesicle fusion complex

Genes assigned to this bin (2):
- Sspon.01G0061390-1P
- Sspon.01G0061390-1D
